One subsystem of EMBL GEMs Chitinophaga filiformis DSM 527, a genome-scale metabolic model of Chitinophaga filiformis DSM 527: 13 reactions and 15 genes.
The model file names no subsystems; reactions are grouped by the subsystem or pathway that their identifiers have in BiGG, VMH, KEGG or MetaCyc, so a group may be only a fragment of its pathway.

1. Imidazoleglycerol-phosphate dehydratase, EC 4.2.1.19
   D-erythro-1-(Imidazol-4-yl)glycerol 3-phosphate → H2O + 3-(Imidazol-4-yl)-2-oxopropyl phosphate  (cytosol)
   Genes: WP_089838943.1

2. Histidinol-phosphate transaminase, EC 2.6.1.9
   L-Glutamate + 3-(Imidazol-4-yl)-2-oxopropyl phosphate → 2-Oxoglutarate + L-Histidinol phosphate  (cytosol)
   Genes: WP_089838945.1

3. Histidinol-phosphatase, EC 3.1.3.15
   H2O + L-Histidinol phosphate → L-Histidinol + Phosphate  (cytosol)
   Genes: WP_089834555.1 or WP_089838943.1

4. Histidinol dehydrogenase, EC 1.1.1.23
   H2O + L-Histidinol + 2 NAD+ → 3 H+ + L-Histidine + 2 NADH  (cytosol)
   Genes: WP_089838946.1

5. Histidase r, EC 4.3.1.3
   L-Histidine → Ammonium + Urocanate  (cytosol)
   Genes: WP_089832440.1 or WP_089838882.1

6. Urocanase, EC 4.2.1.49
   H2O + Urocanate → 4-Imidazolone-5-propanoate  (cytosol)
   Genes: WP_089832442.1

7. Imidazolonepropionase, EC 3.5.2.7
   H2O + 4-Imidazolone-5-propanoate → H+ + N-Formimidoyl-L-glutamate  (cytosol)
   Genes: WP_089832444.1

8. Formimidoylglutamase, EC 3.5.3.8
   H+ + H2O + N-Formimidoyl-L-glutamate → L-Glutamate + Formamide  (cytosol)
   Genes: WP_089829454.1 or WP_089832454.1

9. Phosphoribosylpyrophosphate synthetase, EC 2.7.6.1
   ATP + Alpha-D-Ribose 5-phosphate ⇌ AMP + H+ + 5-Phospho-alpha-D-ribose 1-diphosphate  (cytosol)
   Genes: WP_089828953.1 or WP_089835335.1

10. ATP phosphoribosyltransferase, EC 2.4.2.17
   ATP + 5-Phospho-alpha-D-ribose 1-diphosphate → Diphosphate + 1-(5-Phosphoribosyl)-ATP  (cytosol)
   Genes: WP_089838948.1

11. Phosphoribosyl-ATP pyrophosphatase, EC 3.6.1.31
   H2O + 1-(5-Phosphoribosyl)-ATP → H+ + Diphosphate + 1-(5-Phosphoribosyl)-AMP  (cytosol)
   Genes: WP_089838918.1

12. Phosphoribosyl-AMP cyclohydrolase, EC 3.5.4.19
   H2O + 1-(5-Phosphoribosyl)-AMP → 1-(5-Phosphoribosyl)-5-[(5-phosphoribosylamino)methylideneamino]imidazole-4-carboxamide  (cytosol)
   Genes: WP_089838918.1

13. 1-(5-phosphoribosyl)-5-[(5-phosphoribosylamino)methylideneamino)imidazole-4-carboxamide isomerase, EC 5.3.1.16
   1-(5-Phosphoribosyl)-5-[(5-phosphoribosylamino)methylideneamino]imidazole-4-carboxamide ⇌ 5-[(5-phospho-1-deoxyribulos-1-ylamino)methylideneamino]-1-(5-phosphoribosyl)imidazole-4-carboxamide  (cytosol)
   Genes: WP_089838922.1

Genes: WP_089838948.1, WP_089829454.1, WP_089832454.1, WP_089832440.1, WP_089838882.1, WP_089838946.1, WP_089834555.1, WP_089838943.1, WP_089838945.1, WP_089832444.1, WP_089838918.1, WP_089838922.1, WP_089828953.1, WP_089835335.1, WP_089832442.1

Subsystem: Histidine metabolism